CRISPR-Cas system in Pseudogulbenkiania NH8B

Genome GCF_000283535.1 (Betaproteobacteria); 5 of 46 orthologous groups present.

- Cas3, CRISPR-Cas type I system-associated endonuclease/helicase Cas3 (COG1203): NH8B_RS03340 (WP_014086011.1, 924 aa)
- Cas1, CRISPR-Cas system-associated integrase Cas1 (COG1518): NH8B_RS03380 (WP_014086018.1, 302 aa)
- Cas6e, CRISPR-Cas system endoribonuclease Cas6e, RAMP superfamily (COG5934): NH8B_RS03365 (WP_014086015.1, 349 aa)
- Cas8e, CRISPR-Cas system type I-E effector complex large subunit Cas8e (COG5942): NH8B_RS03355 (WP_014086013.1, 535 aa)
- Cse2gr11, CRISPR-Cas system type I-E effector complex small subunit Cse2 (COG5949): NH8B_RS03360 (WP_014086014.1, 205 aa)
Not found in this genome: Csm5 (COG1332), Cmr4 (COG1336), Csm3 (COG1337), Cas2 (COG1343), Cas10 (COG1353), Cmr1 (COG1367), Csm2 (COG1421), Cas4 (COG1468), Csx1 (COG1517), Csm4 (COG1567), Cas6 (COG1583), Cmr6 (COG1604), Cas5 (COG1688), Cmr3 (COG1769), Cas7 (COG1857), Cas3 (COG2254), Cmr5 (COG3337), Csa3 (COG3415), Cas9 (COG3513), Cas7 (COG3649), Csm6 (COG4006), Cas4 (COG4343), Cas6a (COG5551), Cas10d (COG5930), Cas12a (COG5931), Cas3f (COG5932), Cas5f (COG5933), Cas6f (COG5935), Cas7f (COG5936), Cas8a4 (COG5937), Cas8b1 (COG5938), Cas8b2 (COG5939), Cas8b3 (COG5940), Cas8c (COG5941), Cas8f (COG5943), Cas8g1 (COG5944), Csb1gr7 (COG5945), Csb5gr5 (COG5946), Csc1gr5 (COG5947), Csc2gr7 (COG5948), Csx10gr5 (COG5950)
